Organism: Planktothrix paucivesiculata PCC 9631. Proteins placed by automatic annotation (unreviewed entries).

Sub-pathway: IMP from 5-formamido-1-(5-phospho-D-ribosyl)imidazole-4-carboxamide
Step 1 of 1: IMP cyclohydrolase (EC 3.5.4.10); phosphoribosylaminoimidazolecarboxamide formyltransferase (EC 2.1.2.3). Genes: purH (PL9631_90019, A0A7Z9E4D0)
  IMP + H2O = 5-formamido-1-(5-phospho-D-ribosyl)imidazole-4-carboxamide [RHEA:18445]
  (6R)-10-formyltetrahydrofolate + 5-amino-1-(5-phospho-beta-D-ribosyl)imidazole-4-carboxamide = 5-formamido-1-(5-phospho-D-ribosyl)imidazole-4-carboxamide + (6S)-5,6,7,8-tetrahydrofolate [RHEA:22192]

Sub-pathway: N(1)-(5-phospho-D-ribosyl)glycinamide from 5-phospho-alpha-D-ribose 1-diphosphate
Step 1 of 2: amidophosphoribosyltransferase (EC 2.4.2.14). Genes: purF (PL9631_1060330, A0A7Z9BJ76)
  5-phospho-beta-D-ribosylamine + L-glutamate + diphosphate = 5-phospho-alpha-D-ribose 1-diphosphate + L-glutamine + H2O [RHEA:14905]
Step 2 of 2: phosphoribosylamine--glycine ligase (EC 6.3.4.13). Genes: purD (PL9631_1040008, A0A7Z9DW95)
  5-phospho-beta-D-ribosylamine + glycine + ATP = N(1)-(5-phospho-beta-D-ribosyl)glycinamide + ADP + phosphate + H(+) [RHEA:17453]

Sub-pathway: N(2)-formyl-N(1)-(5-phospho-D-ribosyl)glycinamide from N(1)-(5-phospho-D-ribosyl)glycinamide (10-formyl THF route)
Step 1 of 1: phosphoribosylglycinamide formyltransferase 1 (EC 2.1.2.2). Genes: purN (PL9631_570011, A0A7Z9BS85)
  N(1)-(5-phospho-beta-D-ribosyl)glycinamide + (6R)-10-formyltetrahydrofolate = N(2)-formyl-N(1)-(5-phospho-beta-D-ribosyl)glycinamide + (6S)-5,6,7,8-tetrahydrofolate + H(+) [RHEA:15053]

Sub-pathway: 5-amino-1-(5-phospho-D-ribosyl)imidazole from N(2)-formyl-N(1)-(5-phospho-D-ribosyl)glycinamide
Step 1 of 2: phosphoribosylformylglycinamidine synthase (EC 6.3.5.3). Genes: purL (PL9631_1060329, A0A7Z9BNE9), purS (PL9631_850030, A0A7Z9E5D3)
  N(2)-formyl-N(1)-(5-phospho-beta-D-ribosyl)glycinamide + L-glutamine + ATP + H2O = 2-formamido-N(1)-(5-O-phospho-beta-D-ribosyl)acetamidine + L-glutamate + ADP + phosphate + H(+) [RHEA:17129]
Step 1 of 2: phosphoribosylformylglycinamidine synthase (EC 6.3.5.3); glutaminase (EC 3.5.1.2). Genes: purQ (PL9631_850029, A0A7Z9E4P3)
  N(2)-formyl-N(1)-(5-phospho-beta-D-ribosyl)glycinamide + L-glutamine + ATP + H2O = 2-formamido-N(1)-(5-O-phospho-beta-D-ribosyl)acetamidine + L-glutamate + ADP + phosphate + H(+) [RHEA:17129]
  L-glutamine + H2O = L-glutamate + NH4(+) [RHEA:15889]
Step 2 of 2: phosphoribosylformylglycinamidine cyclo-ligase (EC 6.3.3.1). Genes: purM (PL9631_940161, A0A7Z9C3Y6)
  2-formamido-N(1)-(5-O-phospho-beta-D-ribosyl)acetamidine + ATP = 5-amino-1-(5-phospho-beta-D-ribosyl)imidazole + ADP + phosphate + H(+) [RHEA:23032]

Sub-pathway: 5-amino-1-(5-phospho-D-ribosyl)imidazole-4-carboxylate from 5-amino-1-(5-phospho-D-ribosyl)imidazole (N5-CAIR route)
Step 1 of 2: 5-(carboxyamino)imidazole ribonucleotide synthase (EC 6.3.4.18). Genes: purK (PL9631_1060160, A0A7Z9BG99)
  5-amino-1-(5-phospho-beta-D-ribosyl)imidazole + hydrogencarbonate + ATP = 5-carboxyamino-1-(5-phospho-D-ribosyl)imidazole + ADP + phosphate + 2 H(+) [RHEA:19317]
Step 2 of 2: 5-(carboxyamino)imidazole ribonucleotide mutase (EC 5.4.99.18). Genes: purE (PL9631_1130006, A0A7Z9DWP3)
  5-carboxyamino-1-(5-phospho-D-ribosyl)imidazole + H(+) = 5-amino-1-(5-phospho-D-ribosyl)imidazole-4-carboxylate [RHEA:13193]

Sub-pathway: 5-amino-1-(5-phospho-D-ribosyl)imidazole-4-carboxamide from 5-amino-1-(5-phospho-D-ribosyl)imidazole-4-carboxylate
Step 1 of 2: phosphoribosylaminoimidazolesuccinocarboxamide synthase (EC 6.3.2.6). Genes: purC (PL9631_1060276, A0A7Z9BKL4)
  5-amino-1-(5-phospho-D-ribosyl)imidazole-4-carboxylate + L-aspartate + ATP = (2S)-2-[5-amino-1-(5-phospho-beta-D-ribosyl)imidazole-4-carboxamido]succinate + ADP + phosphate + 2 H(+) [RHEA:22628]
Step 2 of 2: adenylosuccinate lyase (EC 4.3.2.2). Genes: purB (PL9631_1040030, A0A7Z9BFJ6)
  (2S)-2-[5-amino-1-(5-phospho-beta-D-ribosyl)imidazole-4-carboxamido]succinate = 5-amino-1-(5-phospho-beta-D-ribosyl)imidazole-4-carboxamide + fumarate [RHEA:23920]
  N(6)-(1,2-dicarboxyethyl)-AMP = fumarate + AMP [RHEA:16853]

Sub-pathway: formate from 10-formyl-5,6,7,8-tetrahydrofolate
Step 1 of 1: formyltetrahydrofolate deformylase (EC 3.5.1.10). Genes: purU (PL9631_370013, A0A7Z9BPU9)
  (6R)-10-formyltetrahydrofolate + H2O = (6S)-5,6,7,8-tetrahydrofolate + formate + H(+) [RHEA:19833]

Pathway: IMP biosynthesis via de novo pathway (purine metabolism) in Planktothrix paucivesiculata PCC 9631.
